L-lysine degradation via saccharopine pathway in Aurantiacibacter atlanticus

Class: Amino-acid degradation. Proteins placed by automatic annotation (unreviewed entries).

Sub-pathway: glutaryl-CoA from L-lysine
Step 6 of 6: dihydrolipoyllysine-residue succinyltransferase (EC 2.3.1.61). Genes: CP97_07290 (A0A0H4VFK0)
  N(6)-[(R)-dihydrolipoyl]-L-lysyl-[protein] + succinyl-CoA = N(6)-[(R)-S(8)-succinyldihydrolipoyl]-L-lysyl-[protein] + CoA [RHEA:15213]
